L-leucine degradation I

Organism: Carica papaya
Source: PapayaCyc enzyme list, placed on PMN pathways by enzyme name (computationally predicted pathway/genome database)

Reaction steps:
1. L-leucine + 2-oxoglutarate <=> L-glutamate + 4-methyl-2-oxopentanoate (EC 2.6.1.6, 2.6.1.42; BRANCHED-CHAINAMINOTRANSFERLEU-RXN)
   enzyme: leucine transaminase, encoded by EVM.TU.SUPERCONTIG_48.14, EVM.TU.SUPERCONTIG_129.58, EVM.TU.SUPERCONTIG_69.95, EVM.TU.SUPERCONTIG_160.23, EVM.TU.SUPERCONTIG_20.77, EVM.TU.SUPERCONTIG_20.78
2. 4-methyl-2-oxopentanoate + coenzyme A + NAD+ => isovaleryl-CoA + CO2 + NADH (EC 1.2.1.25; 2KETO-4METHYL-PENTANOATE-DEHYDROG-RXN)
   no enzyme is linked to this step in the database
3. isovaleryl-CoA + an oxidized electron-transfer flavoprotein + H+ => 3-methylcrotonyl-CoA + a reduced electron-transfer flavoprotein (EC 1.3.8.4; RXN0-2301)
   enzyme: isovaleryl-CoA dehydrogenase, encoded by EVM.TU.SUPERCONTIG_139.79
4. 3-methylcrotonyl-CoA + hydrogen carbonate + ATP => 3-methylglutaconyl-CoA + ADP + phosphate + H+ (EC 6.4.1.4; METHYLCROTONYL-COA-CARBOXYLASE-RXN)
   enzyme: 3-methylcrotonyl-CoA carboxylase, encoded by EVM.TU.SUPERCONTIG_41.72, EVM.TU.SUPERCONTIG_41.74, EVM.TU.SUPERCONTIG_62.2
5. H2O + 3-methylglutaconyl-CoA => (S)-3-hydroxy-3-methylglutaryl-CoA (EC 4.2.1.18; METHYLGLUTACONYL-COA-HYDRATASE-RXN)
   enzyme: methylglutaconyl-CoA hydratase, encoded by EVM.TU.SUPERCONTIG_89.36
6. (S)-3-hydroxy-3-methylglutaryl-CoA => acetoacetate + acetyl-CoA (EC 4.1.3.4; HYDROXYMETHYLGLUTARYL-COA-LYASE-RXN)
   enzyme: hydroxymethylglutaryl-CoA lyase, encoded by EVM.TU.SUPERCONTIG_92.86, EVM.TU.SUPERCONTIG_743.1

Genes (13): EVM.TU.SUPERCONTIG_48.14, EVM.TU.SUPERCONTIG_129.58, EVM.TU.SUPERCONTIG_69.95, EVM.TU.SUPERCONTIG_160.23, EVM.TU.SUPERCONTIG_20.77, EVM.TU.SUPERCONTIG_20.78, EVM.TU.SUPERCONTIG_139.79, EVM.TU.SUPERCONTIG_41.72, EVM.TU.SUPERCONTIG_41.74, EVM.TU.SUPERCONTIG_62.2, EVM.TU.SUPERCONTIG_89.36, EVM.TU.SUPERCONTIG_92.86, EVM.TU.SUPERCONTIG_743.1

Identifier: LEU-DEG2-PWY
Pathway class: L-leucine Degradation
Evidence in the reference record: computational

Summary (from the reference record of this pathway):
In plants the branched-chain amino acids, leucine, isoleucine and valine, can be broken down. The end products of the catabolic pathways, acetyl-CoA, propionyl-CoA and acetoacetate, enter the TCA cycle to generate energy. The branched-chain amino acids promote their own degradations, but only during seed germination, senescence, or under sugar starvation. It suggests the degradation pathways provide alternative carbon sources for the plant during severe conditions. In addition, the branched-chain amino acids and their derived alpha-keto acids are cytotoxic. Thus the degradation pathways may be an important detoxification mechanism to prevent their build-up. Degradation of the three branched-chain amino acids shares the same enzymes for the initial steps. All the Arabidopsis enzymes for leucine degradation have been detected in mitochondria [PMID 14764908], suggesting a mitochondrial location of the pathway. A few later step enzymes for isoleucine and valine degradation were not detected in this organelle. Rather, they were found in peroxisomes. It is possible that the degradation of isoleucine and valine spans mitochondria and peroxisomes in Arabidopsis [PMID 14764908]. In some other plants including mung bean and sunflower, isolated peroxisomes can convert labeled branched-chain amino acids to propionyl- and acetyl-CoAs. It indicates peroxisomes could be the sole location of branched-chain amino acid degradation pathways in certain species [PMID 16666252, 16667190].
